Organism: Alloacidobacterium dinghuense. Proteins placed by automatic annotation (unreviewed entries).

Sub-pathway: L-isoleucine from 2-oxobutanoate
Step 1 of 4: acetolactate synthase (EC 2.2.1.6). Genes: ilvB (H7849_00850, A0A7G8BJ84), ilvN (H7849_00845, A0A7G8BQ94)
  2 pyruvate + H(+) = (2S)-2-acetolactate + CO2 [RHEA:25249]
Step 2 of 4: ketol-acid reductoisomerase (NADP(+)) (EC 1.1.1.86); ketol-acid reductoisomerase [NAD(P)(+)] (EC 1.1.1.383). Genes: ilvC (H7849_00840, A0A7G8BJ83)
  (2R)-2,3-dihydroxy-3-methylbutanoate + NADP(+) = (2S)-2-acetolactate + NADPH + H(+) [RHEA:22068]
  (2R,3R)-2,3-dihydroxy-3-methylpentanoate + NADP(+) = (S)-2-ethyl-2-hydroxy-3-oxobutanoate + NADPH + H(+) [RHEA:13493]
Step 3 of 4: dihydroxy-acid dehydratase (EC 4.2.1.9). Genes: ilvD (H7849_00855, A0A7G8BJ85)
  (2R,3R)-2,3-dihydroxy-3-methylpentanoate = (S)-3-methyl-2-oxopentanoate + H2O [RHEA:27694]
  (2R)-2,3-dihydroxy-3-methylbutanoate = 3-methyl-2-oxobutanoate + H2O [RHEA:24809]
Step 4 of 4: branched-chain-amino-acid transaminase (EC 2.6.1.42). Genes: ilvE (H7849_16630, A0A7G8BDW9)
  L-isoleucine + 2-oxoglutarate = (S)-3-methyl-2-oxopentanoate + L-glutamate [RHEA:24801]
  L-leucine + 2-oxoglutarate = 4-methyl-2-oxopentanoate + L-glutamate [RHEA:18321]
  L-valine + 2-oxoglutarate = 3-methyl-2-oxobutanoate + L-glutamate [RHEA:24813]

Pathway: L-isoleucine biosynthesis (amino-acid biosynthesis) in Alloacidobacterium dinghuense.
